Organism: Micromonas commoda
Source: MapMan bin assignment (PLAZA 5.0)

Complex (4):
MCO01G220, MCO11G512, MCO03G165, MCO02G359

Subgroup 2 (1):
MCO15G148

Subgroup 3 (1):
MCO12G435

Nucleotide exchange factor (1):
MCO04G028

MapMan bin: Protein homeostasis > protein quality control > ER Quality Control (ERQC) machinery > BiP chaperone system
Identifier: 19.1.1.2
Parent bin: Protein homeostasis > protein quality control > ER Quality Control (ERQC) machinery
Child terms with annotated genes: Protein homeostasis > protein quality control > ER Quality Control (ERQC) machinery > BiP chaperone system > ERdj3B-BiP-SDF2 chaperone complex (4); Protein homeostasis > protein quality control > ER Quality Control (ERQC) machinery > BiP chaperone system > co-chaperone (ERdj3a) (1); Protein homeostasis > protein quality control > ER Quality Control (ERQC) machinery > BiP chaperone system > co-chaperone (P58/ERdj6) (1); Protein homeostasis > protein quality control > ER Quality Control (ERQC) machinery > BiP chaperone system > nucleotide exchange factor (Grp170) (1)
